Histidine metabolism - Acidipropionibacterium jensenii
KEGG pathway aji00340
Organism: Acidipropionibacterium jensenii (Prokaryotes > Bacteria > Actinomycetota > Acidipropionibacterium)
The steps and any description are KEGG's general ones. This genome's genes are matched to them by orthology.
Only part of this genome's gene assignments is listed here.
Class: Metabolism > Amino acid metabolism

Histidine biosynthesis, PRPP => histidine (module M00026, complete in this genome):
1) 5-Phospho-alpha-D-ribose 1-diphosphate <=> 1-(5-Phospho-D-ribosyl)-ATP. 1-(5-Phospho-D-ribosyl)-ATP + Diphosphate <=> ATP + 5-Phospho-alpha-D-ribose 1-diphosphate (R01071, EC 2.4.2.17). Catalysed by ATP phosphoribosyltransferase: C0Z10_05035.
2) 1-(5-Phospho-D-ribosyl)-ATP => Phosphoribosyl-AMP. 1-(5-Phospho-D-ribosyl)-ATP + H2O <=> Phosphoribosyl-AMP + Diphosphate (R04035, EC 3.6.1.31). Catalysed by phosphoribosyl-ATP pyrophosphohydrolase: C0Z10_05030.
3) Phosphoribosyl-AMP => 5-(5-Phospho-D-ribosylaminoformimino)-1-(5-phosphoribosyl)-imidazole-4-carboxamide. Phosphoribosyl-AMP + H2O <=> 5-(5-Phospho-D-ribosylaminoformimino)-1-(5-phosphoribosyl)-imidazole-4-carboxamide (R04037, EC 3.5.4.19). Catalysed by phosphoribosyl-AMP cyclohydrolase: C0Z10_06830.
4) 5-(5-Phospho-D-ribosylaminoformimino)-1-(5-phosphoribosyl)-imidazole-4-carboxamide <=> N-(5'-Phospho-D-1'-ribulosylformimino)-5-amino-1-(5''-phospho-D-ribosyl)-4-imidazolecarboxamide (R04640, EC 5.3.1.16). Catalysed by phosphoribosyl isomerase A: C0Z10_06740.
5) N-(5'-Phospho-D-1'-ribulosylformimino)-5-amino-1-(5''-phospho-D-ribosyl)-4-imidazolecarboxamide => D-erythro-1-(Imidazol-4-yl)glycerol 3-phosphate. N-(5'-Phospho-D-1'-ribulosylformimino)-5-amino-1-(5''-phospho-D-ribosyl)-4-imidazolecarboxamide + L-Glutamine <=> D-erythro-1-(Imidazol-4-yl)glycerol 3-phosphate + 1-(5'-Phosphoribosyl)-5-amino-4-imidazolecarboxamide + L-Glutamate (R04558, EC 4.3.2.10). Catalysed by imidazole glycerol-phosphate synthase subunit HisF: C0Z10_05175; imidazole glycerol-phosphate synthase subunit HisH: C0Z10_06745.
6) D-erythro-1-(Imidazol-4-yl)glycerol 3-phosphate => 3-(Imidazol-4-yl)-2-oxopropyl phosphate. D-erythro-1-(Imidazol-4-yl)glycerol 3-phosphate <=> 3-(Imidazol-4-yl)-2-oxopropyl phosphate + H2O (R03457, EC 4.2.1.19). Catalysed by imidazoleglycerol-phosphate dehydratase: C0Z10_06750.
7) 3-(Imidazol-4-yl)-2-oxopropyl phosphate <=> L-Histidinol phosphate. L-Histidinol phosphate + 2-Oxoglutarate <=> 3-(Imidazol-4-yl)-2-oxopropyl phosphate + L-Glutamate (R03243, EC 2.6.1.9). Catalysed by histidinol-phosphate aminotransferase: hisC (C0Z10_00335), C0Z10_06755.
8) L-Histidinol phosphate => L-Histidinol. L-Histidinol phosphate + H2O <=> L-Histidinol + Orthophosphate (R03013, EC 3.1.3.15). Catalysed by histidinol-phosphatase: C0Z10_05595.
9) L-Histidinol => L-Histidinal. L-Histidinol + NAD+ <=> L-Histidinal + NADH + H+ (R03012, EC 1.1.1.23). Catalysed by histidinol dehydrogenase: hisD (C0Z10_06760).
10) L-Histidinal => L-Histidine. L-Histidinal + H2O + NAD+ <=> L-Histidine + NADH + H+ (R01163, EC 1.1.1.23). Catalysed by histidinol dehydrogenase: hisD.

Further reactions:
  N-Methylhistamine => Methylimidazole acetaldehyde. N-Methylhistamine + H2O + Oxygen <=> Methylimidazole acetaldehyde + Ammonia + Hydrogen peroxide (R04674, EC 1.4.3.4). Catalysed by monoamine oxidase: C0Z10_01790.

Modules complete in this genome:
  Histidine biosynthesis, PRPP => histidine (M00026)
